Organism: Streptomyces chattanoogensis. Proteins placed by automatic annotation (unreviewed entries).

Sub-pathway: cob(II)yrinate a,c-diamide from precorrin-2 (aerobic route)
Step 9 of 10: hydrogenobyrinic acid a,c-diamide synthase (glutamine-hydrolyzing) (EC 6.3.5.9). Genes: cobB (ADL29_31445, A0A0N0GWT4)
  hydrogenobyrinate + 2 L-glutamine + 2 ATP + 2 H2O = hydrogenobyrinate a,c-diamide + 2 L-glutamate + 2 ADP + 2 phosphate + 2 H(+) [RHEA:12544]

Sub-pathway: cob(II)yrinate a,c-diamide from sirohydrochlorin (anaerobic route)
Step 6 of 10: cobalt-precorrin-5B (C(1))-methyltransferase (EC 2.1.1.195). Genes: cbiD (ADL29_22115, A0A0N0XTV8)
  Co-precorrin-5B + S-adenosyl-L-methionine = Co-precorrin-6A + S-adenosyl-L-homocysteine [RHEA:26285]

Sub-pathway: adenosylcobalamin from cob(II)yrinate a,c-diamide
Step 2 of 7: corrinoid adenosyltransferase (EC 2.5.1.17). Genes: ADL29_02095 (A0A0N0H4B7)
  2 cob(II)alamin + reduced [electron-transfer flavoprotein] + 2 ATP = 2 adenosylcob(III)alamin + 2 triphosphate + oxidized [electron-transfer flavoprotein] + 3 H(+) [RHEA:28671]
  2 cob(II)yrinate a,c diamide + reduced [electron-transfer flavoprotein] + 2 ATP = 2 adenosylcob(III)yrinate a,c-diamide + 2 triphosphate + oxidized [electron-transfer flavoprotein] + 3 H(+) [RHEA:11528]
Step 5 of 7: adenosylcobinamide-phosphate guanylyltransferase (EC 2.7.7.62); adenosylcobinamide kinase (EC 2.7.1.156). Genes: ADL29_28845 (A0A0N0XU92)
  adenosylcob(III)inamide phosphate + GTP + H(+) = adenosylcob(III)inamide-GDP + diphosphate [RHEA:22712]
  adenosylcob(III)inamide + ATP = adenosylcob(III)inamide phosphate + ADP + H(+) [RHEA:15769]
  adenosylcob(III)inamide + GTP = adenosylcob(III)inamide phosphate + GDP + H(+) [RHEA:15765]
Step 7 of 7: adenosylcobinamide-GDP ribazoletransferase (EC 2.7.8.26). Genes: cobS (ADL29_28820, A0A0N0GX33)
  alpha-ribazole 5'-phosphate + adenosylcob(III)inamide-GDP = adenosylcob(III)alamin 5'-phosphate + GMP + H(+) [RHEA:23560]
  alpha-ribazole + adenosylcob(III)inamide-GDP = adenosylcob(III)alamin + GMP + H(+) [RHEA:16049]

Not placed at a step:
Other members. Genes: ADL29_22135 (A0A0N0GYK8), ADL29_22120 (A0A0N0GYW8), ADL29_08630 (A0A0N0H258), cobD (ADL29_31465, A0A0N0XTP3), ADL29_22095 (A0A0N0XTV2), ADL29_22100 (A0A0N0XVV5), cobH (ADL29_22140, A0A0N0XVW1), cobQ (ADL29_31460, A0A0N1JWG4)

Pathway: adenosylcobalamin biosynthesis (cofactor biosynthesis) in Streptomyces chattanoogensis.
